FAD biosynthesis in Denitrovibrio acetiphilus DSM 12809

Class: Cofactor biosynthesis. Proteins placed by automatic annotation (unreviewed entries).

Sub-pathway: FAD from FMN
Step 1 of 1: FAD synthase (EC 2.7.7.2); riboflavin kinase (EC 2.7.1.26). Genes: Dacet_2382 (D4H3P2)
  FMN + ATP + H(+) = FAD + diphosphate [RHEA:17237]
  riboflavin + ATP = FMN + ADP + H(+) [RHEA:14357]
